Organism: Nocardia transvalensis. Proteins placed by automatic annotation (unreviewed entries).

Sub-pathway: acetyl-CoA from acetate
Step 1 of 2: acetate kinase (EC 2.7.2.1). Genes: ackA (BJY24_003061, A0A7W9UIA4)
  acetate + ATP = acetyl phosphate + ADP [RHEA:11352]
Step 2 of 2: phosphate acetyltransferase (EC 2.3.1.8). Genes: BJY24_003060 (A0A7W9UIA1)
  acetyl-CoA + phosphate = acetyl phosphate + CoA [RHEA:19521]

Pathway: acetyl-CoA biosynthesis (metabolic intermediate biosynthesis) in Nocardia transvalensis.
